Pentose phosphate pathway - Metabacillus sediminilitoris
KEGG pathway msem00030
Organism: Metabacillus sediminilitoris (Prokaryotes > Bacteria > Bacilli > Metabacillus)
The steps and any description are KEGG's general ones. This genome's genes are matched to them by orthology.
Class: Metabolism > Carbohydrate metabolism

[Pentose phosphate pathway (Pentose phosphate cycle) (module M00004, complete in this genome)]
Step 1: beta-D-Glucose 6-phosphate => D-Glucono-1,5-lactone 6-phosphate. beta-D-Glucose 6-phosphate + NADP+ <=> D-Glucono-1,5-lactone 6-phosphate + NADPH + H+ (R02736, EC 1.1.1.363, 1.1.1.49). Catalysed by glucose-6-phosphate 1-dehydrogenase: GMB29_08310, GMB29_18855. Alternatively: beta-D-Glucose 6-phosphate + NAD+ <=> D-Glucono-1,5-lactone 6-phosphate + NADH + H+ (R10907, EC 1.1.1.363). Catalysed by glucose-6-phosphate 1-dehydrogenase: GMB29_08310, GMB29_18855.
Step 2: D-Glucono-1,5-lactone 6-phosphate => 6-Phospho-D-gluconate. D-Glucono-1,5-lactone 6-phosphate + H2O <=> 6-Phospho-D-gluconate (R02035, EC 3.1.1.31). Catalysed by 6-phosphogluconolactonase: GMB29_15395.
Step 3: 6-Phospho-D-gluconate => D-Ribulose 5-phosphate. 6-Phospho-D-gluconate + NADP+ <=> D-Ribulose 5-phosphate + CO2 + NADPH + H+ (R01528, EC 1.1.1.44). Catalysed by 6-phosphogluconate dehydrogenase: gnd (GMB29_04360), gndA (GMB29_07315), gnd (GMB29_08320). Alternatively: 6-Phospho-D-gluconate + NAD+ <=> D-Ribulose 5-phosphate + CO2 + NADH + H+ (R10221, EC 1.1.1.343). Catalysed by 6-phosphogluconate dehydrogenase: gnd, gndA.
Step 4: D-Ribulose 5-phosphate <=> D-Xylulose 5-phosphate (R01529, EC 5.1.3.1). Catalysed by ribulose-phosphate 3-epimerase: rpe (GMB29_06185), GMB29_17625.
Step 5: From the product of step 3: D-Ribulose 5-phosphate <=> D-Ribose 5-phosphate. D-Ribose 5-phosphate <=> D-Ribulose 5-phosphate (R01056, EC 5.3.1.6). Catalysed by ribose 5-phosphate isomerase A: rpiA (GMB29_07625), rpiA (GMB29_08305); ribose 5-phosphate isomerase B: rpiB (GMB29_08975), rpiB (GMB29_25625).
Step 6: D-Ribose 5-phosphate + D-Xylulose 5-phosphate <=> Sedoheptulose 7-phosphate + D-Glyceraldehyde 3-phosphate. Sedoheptulose 7-phosphate + D-Glyceraldehyde 3-phosphate <=> D-Ribose 5-phosphate + D-Xylulose 5-phosphate (R01641, EC 2.2.1.1). Catalysed by transketolase: tkt (GMB29_08315), GMB29_08940, GMB29_08945, tkt (GMB29_23455).
Step 7: Sedoheptulose 7-phosphate + D-Glyceraldehyde 3-phosphate <=> D-Erythrose 4-phosphate + D-Fructose 6-phosphate (R08575, EC 2.2.1.2). Catalysed by transaldolase: fsa (GMB29_08325).
Step 8: D-Erythrose 4-phosphate + D-Xylulose 5-phosphate <=> D-Fructose 6-phosphate + D-Glyceraldehyde 3-phosphate. D-Fructose 6-phosphate + D-Glyceraldehyde 3-phosphate <=> D-Erythrose 4-phosphate + D-Xylulose 5-phosphate (R01067, EC 2.2.1.1). Catalysed by transketolase: tkt, GMB29_08940, GMB29_08945.
Step 9: D-Fructose 6-phosphate <=> alpha-D-Glucose 6-phosphate. alpha-D-Glucose 6-phosphate <=> D-Fructose 6-phosphate (R13199, EC 5.3.1.9). Catalysed by glucose-6-phosphate isomerase: GMB29_08330, GMB29_22665; glucose-6-phosphate isomerase, archaeal: GMB29_22455.
Step 10: alpha-D-Glucose 6-phosphate <=> beta-D-Glucose 6-phosphate (R02739, EC 5.3.1.9). Catalysed by glucose-6-phosphate isomerase: GMB29_08330, GMB29_22665; glucose-6-phosphate isomerase, archaeal: GMB29_22455.

[Formaldehyde assimilation, ribulose monophosphate pathway (module M00345, complete in this genome)]
Step 1: D-Ribulose 5-phosphate + Formaldehyde <=> D-arabino-Hex-3-ulose 6-phosphate (R05338, EC 4.1.2.43). Catalysed by 3-hexulose-6-phosphate synthase: GMB29_08440.
Step 2: D-arabino-Hex-3-ulose 6-phosphate <=> D-Fructose 6-phosphate (R05339, EC 5.3.1.27). Catalysed by 6-phospho-3-hexuloisomerase: hxlB (GMB29_08445).
Step 3: D-Fructose 6-phosphate => D-Fructose 1,6-bisphosphate. ATP + D-Fructose 6-phosphate <=> ADP + D-Fructose 1,6-bisphosphate (R00756, EC 2.7.1.11). Catalysed by 6-phosphofructokinase 1: pfkA (GMB29_16990), pfkA (GMB29_20885), GMB29_23460.
Step 4: D-Fructose 1,6-bisphosphate <=> D-Glyceraldehyde 3-phosphate. D-Fructose 1,6-bisphosphate <=> Glycerone phosphate + D-Glyceraldehyde 3-phosphate (R01068, EC 4.1.2.13). Catalysed by fructose-bisphosphate aldolase, class II: GMB29_06295, GMB29_09590, GMB29_24460, GMB29_25155, GMB29_25160, GMB29_25730.

[Further reactions]
* 2-Dehydro-3-deoxy-6-phospho-D-gluconate <=> D-Glyceraldehyde 3-phosphate + Pyruvate (R05605, EC 4.1.2.14). Catalysed by 2-dehydro-3-deoxyphosphogluconate aldolase / (4S)-4-hydroxy-2-oxoglutarate aldolase: eda (GMB29_08450), eda (GMB29_13575), eda (GMB29_22450).
* D-Ribose 5-phosphate <=> 5-Phospho-alpha-D-ribose 1-diphosphate. ATP + D-Ribose 5-phosphate <=> AMP + 5-Phospho-alpha-D-ribose 1-diphosphate (R01049, EC 2.7.6.1). Catalysed by ribose-phosphate pyrophosphokinase: GMB29_00315.
* 2-Dehydro-3-deoxy-D-gluconate => 2-Dehydro-3-deoxy-6-phospho-D-gluconate. ATP + 2-Dehydro-3-deoxy-D-gluconate <=> ADP + 2-Dehydro-3-deoxy-6-phospho-D-gluconate (R01541, EC 2.7.1.45). Catalysed by 2-dehydro-3-deoxygluconokinase: GMB29_08425, GMB29_13570, GMB29_25295.
* D-Fructose 1,6-bisphosphate => D-Fructose 6-phosphate. D-Fructose 1,6-bisphosphate + H2O <=> D-Fructose 6-phosphate + Orthophosphate (R00762, EC 3.1.3.11). Catalysed by fructose-1,6-bisphosphatase II: glpX (GMB29_08300), glpX (GMB29_25720); fructose-1,6-bisphosphatase III: GMB29_09220.
* alpha-D-Glucose 6-phosphate <=> beta-D-Fructose 6-phosphate (R02740, EC 5.3.1.9). Catalysed by glucose-6-phosphate isomerase: GMB29_08330, GMB29_22665; glucose-6-phosphate isomerase, archaeal: GMB29_22455.
* D-Gluconic acid => 6-Phospho-D-gluconate. ATP + D-Gluconic acid <=> ADP + 6-Phospho-D-gluconate (R01737, EC 2.7.1.12). Catalysed by gluconokinase: gntK (GMB29_04340), GMB29_07370.
* D-Gluconic acid <=> 2-Keto-D-gluconic acid. D-Gluconic acid + NADP+ <=> 2-Keto-D-gluconic acid + NADPH + H+ (R01739, EC 1.1.1.215). Catalysed by glyoxylate/hydroxypyruvate/2-ketogluconate reductase: GMB29_15250.
* D-Ribose <=> D-Ribose 5-phosphate. ATP + D-Ribose <=> ADP + D-Ribose 5-phosphate (R01051, EC 2.7.1.15). Catalysed by ribokinase: rbsK (GMB29_06190), rbsK (GMB29_24415).
* alpha-D-Ribose 1-phosphate <=> D-Ribose 5-phosphate (R01057, EC 5.4.2.2, 5.4.2.7). Catalysed by phosphoglucomutase: GMB29_03640; phosphopentomutase: deoB (GMB29_18710).
* beta-D-Glucose <=> D-Glucono-1,5-lactone. beta-D-Glucose + NAD+ <=> D-Glucono-1,5-lactone + NADH + H+ (R01520, EC 1.1.1.47). Catalysed by glucose 1-dehydrogenase: GMB29_06310.
* beta-D-Glucose <=> D-Glucono-1,5-lactone. beta-D-Glucose + NADP+ <=> D-Glucono-1,5-lactone + NADPH + H+ (R01521, EC 1.1.1.47). Catalysed by glucose 1-dehydrogenase: GMB29_06310.
* 2-Deoxy-D-ribose 1-phosphate <=> 2-Deoxy-D-ribose 5-phosphate (R02749, EC 5.4.2.7). Catalysed by phosphopentomutase: deoB.
* 2-Deoxy-D-ribose 5-phosphate <=> D-Glyceraldehyde 3-phosphate. 2-Deoxy-D-ribose 5-phosphate <=> D-Glyceraldehyde 3-phosphate + Acetaldehyde (R01066, EC 4.1.2.4). Catalysed by deoxyribose-phosphate aldolase: deoC (GMB29_19920).
* Deoxyribose <=> 2-Deoxy-D-ribose 5-phosphate. 2-Deoxy-D-ribose 5-phosphate + ADP <=> Deoxyribose + ATP (R02750, EC 2.7.1.15). Catalysed by ribokinase: rbsK.

[Modules complete in this genome]
* Formaldehyde assimilation, ribulose monophosphate pathway (M00345)
* Pentose phosphate pathway (Pentose phosphate cycle) (M00004)
* PRPP biosynthesis, ribose-5P => PRPP (M00005)
* Pentose phosphate pathway, oxidative phase, glucose-6P => ribulose-5P (M00006)
* Pentose phosphate pathway, non-oxidative phase, fructose-6P => ribose-5P (M00007)
* Pentose phosphate pathway, archaea, fructose-6P => ribose-5P (M00580)
